Xylene degradation - Planococcus glaciei
KEGG pathway pgq00622
Organism: Planococcus glaciei (Prokaryotes > Bacteria > Bacilli > Planococcus)
Genes are placed on KEGG's reference pathway by orthology. The organism may not use every step.
Class: Metabolism > Xenobiotics biodegradation and metabolism

[Reactions]
- 4-Methylbenzyl alcohol => p-Tolualdehyde. 4-Methylbenzyl alcohol + NAD+ <=> p-Tolualdehyde + NADH + H+ (R05282, EC 1.1.1.90). Catalysed by aryl-alcohol dehydrogenase: FK545_05890.
- 2-Methylbenzyl alcohol => 2-Methylbenzaldehyde. 2-Methylbenzyl alcohol + NAD+ <=> 2-Methylbenzaldehyde + NADH + H+ (R05348, EC 1.1.1.90). Catalysed by aryl-alcohol dehydrogenase: FK545_05890.
- 3-Methylbenzyl alcohol => 3-Methylbenzaldehyde. 3-Methylbenzyl alcohol + NAD+ <=> 3-Methylbenzaldehyde + NADH + H+ (R05347, EC 1.1.1.90). Catalysed by aryl-alcohol dehydrogenase: FK545_05890.
- 2-Hydroxy-5-methyl-cis,cis-muconate <=> 2-Oxo-5-methyl-cis-muconate (R05389, EC 5.3.2.6). Catalysed by 4-oxalocrotonate tautomerase: FK545_03465.
